One carbon pool by folate - Acropora millepora
KEGG pathway amil00670
Organism: Acropora millepora (Eukaryotes > Animals > other Eumetazoa > Cnidarians)
Genes are placed on KEGG's reference pathway by orthology. The organism may not use every step.
Class: Metabolism > Metabolism of cofactors and vitamins

C1-unit interconversion, eukaryotes (module M00141, complete in this genome)
1. Tetrahydrofolate <=> 5,10-Methylenetetrahydrofolate. 5,10-Methylenetetrahydrofolate + Glycine + H2O <=> Tetrahydrofolate + L-Serine (R00945, EC 2.1.2.1). Catalysed by glycine hydroxymethyltransferase: 114957295, 114958218.
2. 5,10-Methylenetetrahydrofolate <=> 5,10-Methenyltetrahydrofolate. 5,10-Methylenetetrahydrofolate + NADP+ <=> 5,10-Methenyltetrahydrofolate + NADPH (R01220, EC 1.5.1.5). Catalysed by methylenetetrahydrofolate dehydrogenase (NADP+) / methenyltetrahydrofolate cyclohydrolase / formyltetrahydrofolate synthetase: 114955603, 122964072.
3. 5,10-Methenyltetrahydrofolate <=> 10-Formyltetrahydrofolate. 5,10-Methenyltetrahydrofolate + H2O <=> 10-Formyltetrahydrofolate + H+ (R01655, EC 3.5.4.9). Catalysed by methylenetetrahydrofolate dehydrogenase (NADP+) / methenyltetrahydrofolate cyclohydrolase / formyltetrahydrofolate synthetase: 114955603, 122964072.
4. 10-Formyltetrahydrofolate <=> Tetrahydrofolate. Tetrahydrofolate + Formate + ATP <=> ADP + Orthophosphate + 10-Formyltetrahydrofolate (R00943, EC 6.3.4.3). Catalysed by methylenetetrahydrofolate dehydrogenase (NADP+) / methenyltetrahydrofolate cyclohydrolase / formyltetrahydrofolate synthetase: 114955603, 122964072.

Betaine biosynthesis, choline => betaine (module M00555, complete in this genome)
1. Choline => Betaine aldehyde. Choline + Acceptor <=> Betaine aldehyde + Reduced acceptor (R01025, EC 1.1.99.1). Catalysed by choline dehydrogenase: 114958518.
2. Betaine aldehyde => Betaine. Betaine aldehyde + NAD+ + H2O <=> Betaine + NADH + 2 H+ (R02565, EC 1.2.1.8). Catalysed by aldehyde dehydrogenase family 7 member A1: 114950886. Alternatively: Betaine aldehyde + NADP+ + H2O <=> Betaine + NADPH + 2 H+ (R02566, EC 1.2.1.8). Catalysed by aldehyde dehydrogenase family 7 member A1: 114950886.

Betaine metabolism, animals, betaine => glycine (module M00974, complete in this genome)
1. Betaine => N,N-Dimethylglycine. Betaine + L-Homocysteine <=> N,N-Dimethylglycine + L-Methionine (R02821, EC 2.1.1.5). Catalysed by betaine-homocysteine S-methyltransferase: 114950037, 114953867, 114960594, 114974172.
2. N,N-Dimethylglycine => Sarcosine. N,N-Dimethylglycine + Tetrahydrofolate + Electron-transferring flavoprotein <=> Sarcosine + 5,10-Methylenetetrahydrofolate + Reduced electron-transferring flavoprotein (R01565, EC 1.5.8.4). Catalysed by dimethylglycine dehydrogenase: 114953801.
3. Sarcosine => Glycine. Sarcosine + Tetrahydrofolate + Electron-transferring flavoprotein <=> Glycine + 5,10-Methylenetetrahydrofolate + Reduced electron-transferring flavoprotein (R00611, EC 1.5.8.3). Catalysed by sarcosine dehydrogenase: 114976066.

Methionine degradation (module M00035, partly present)
1. L-Methionine => S-Adenosyl-L-methionine. Orthophosphate + Diphosphate + S-Adenosyl-L-methionine <=> ATP + L-Methionine + H2O (R00177, EC 2.5.1.6). Catalysed by S-adenosylmethionine synthetase: 114960456, 114961330, 114972453.
2. S-Adenosyl-L-methionine => S-Adenosyl-L-homocysteine. S-Adenosyl-L-methionine + DNA cytosine <=> S-Adenosyl-L-homocysteine + 5-Methylcytosine in DNA (R04858, EC 2.1.1.37). Catalysed by DNA (cytosine-5)-methyltransferase 1: 114962905.
3. S-Adenosyl-L-homocysteine => L-Homocysteine. S-Adenosyl-L-homocysteine + H2O <=> Adenosine + L-Homocysteine (R00192, EC 3.13.2.1). Catalysed by adenosylhomocysteinase: 114952666, 114957064.
4. L-Serine + L-Homocysteine => L-Cystathionine. Reaction R01290. No gene is listed for this step.

Further reactions
  L-Cystathionine => L-Cysteine. L-Cystathionine + H2O <=> L-Cysteine + Ammonia + 2-Oxobutanoate (R01001, EC 4.4.1.1). Catalysed by cystathionine gamma-lyase: 114962670, 114962673, 122953569, 122953570.
  5-Methyltetrahydrofolate <=> Tetrahydrofolate. 5-Methyltetrahydrofolate + L-Homocysteine <=> Tetrahydrofolate + L-Methionine (R00946, EC 2.1.1.13). Catalysed by 5-methyltetrahydrofolate--homocysteine methyltransferase: 114975660.
  Tetrahydrofolate <=> 5,10-Methylenetetrahydrofolate. [Protein]-S8-aminomethyldihydrolipoyllysine + Tetrahydrofolate <=> Dihydrolipoylprotein + 5,10-Methylenetetrahydrofolate + Ammonia (R04125, EC 2.1.2.10). Catalysed by glycine cleavage system T protein (aminomethyltransferase): 114953723.
  5,10-Methylenetetrahydrofolate => 5-Methyltetrahydrofolate. 5-Methyltetrahydrofolate + NADP+ <=> 5,10-Methylenetetrahydrofolate + NADPH + H+ (R01224, EC 1.5.1.53). Catalysed by methylenetetrahydrofolate reductase (NADPH): 114962073, 114969824.
  5,10-Methylenetetrahydrofolate <=> Dihydrofolate. dUMP + 5,10-Methylenetetrahydrofolate <=> Dihydrofolate + dTMP (R02101, EC 2.1.1.45). Catalysed by thymidylate synthase: 114953187.
  Dihydrofolate <=> Tetrahydrofolate. Tetrahydrofolate + NAD+ <=> Dihydrofolate + NADH + H+ (R00936, EC 1.5.1.3). Catalysed by dihydrofolate reductase: 114957380.
  Dihydrofolate <=> Tetrahydrofolate. Tetrahydrofolate + NADP+ <=> Dihydrofolate + NADPH + H+ (R00939, EC 1.5.1.3). Catalysed by dihydrofolate reductase: 114957380.
  5,10-Methenyltetrahydrofolate => Folinic acid. Folinic acid <=> 5,10-Methenyltetrahydrofolate + H2O (R02300, EC 2.1.2.10). Catalysed by glycine cleavage system T protein (aminomethyltransferase): 114953723.
  Folinic acid => 5,10-Methenyltetrahydrofolate. ATP + Folinic acid + H+ <=> ADP + Orthophosphate + 5,10-Methenyltetrahydrofolate (R02301, EC 6.3.3.2). Catalysed by 5-formyltetrahydrofolate cyclo-ligase: 114951746, 114972424, 114972426.
  5,10-Methenyltetrahydrofolate <=> 5-Formiminotetrahydrofolate. 5-Formiminotetrahydrofolate + H+ <=> 5,10-Methenyltetrahydrofolate + Ammonia (R02302, EC 4.3.1.4). Catalysed by glutamate formiminotransferase / formiminotetrahydrofolate cyclodeaminase: 114963406.
  5-Formiminotetrahydrofolate <=> Tetrahydrofolate. 5-Formiminotetrahydrofolate + L-Glutamate <=> Tetrahydrofolate + N-Formimino-L-glutamate (R02287, EC 2.1.2.5). Catalysed by glutamate formiminotransferase / formiminotetrahydrofolate cyclodeaminase: 114963406.
  5,10-Methenyltetrahydrofolate => Tetrahydrofolate. 5'-Phosphoribosylglycinamide + 5,10-Methenyltetrahydrofolate + H2O <=> 5'-Phosphoribosyl-N-formylglycinamide + Tetrahydrofolate (R04326, EC 2.1.2.2). Catalysed by phosphoribosylamine--glycine ligase / phosphoribosylglycinamide formyltransferase / phosphoribosylformylglycinamidine cyclo-ligase: 114954638.
  Folinic acid => Tetrahydrofolate. Folinic acid + L-Glutamate <=> Tetrahydrofolate + N-Formyl-L-glutamate (R03189, EC 2.1.2.5). Catalysed by glutamate formiminotransferase / formiminotetrahydrofolate cyclodeaminase: 114963406.
  10-Formyltetrahydrofolate => Tetrahydrofolate. 10-Formyltetrahydrofolate + NADP+ + H2O <=> Tetrahydrofolate + CO2 + NADPH + H+ (R00941, EC 1.5.1.6). Catalysed by formyltetrahydrofolate dehydrogenase: 114962228.
  10-Formyltetrahydrofolate <=> Tetrahydrofolate. 10-Formyltetrahydrofolate + 5'-Phosphoribosylglycinamide <=> Tetrahydrofolate + 5'-Phosphoribosyl-N-formylglycinamide (R04325, EC 2.1.2.2). Catalysed by phosphoribosylamine--glycine ligase / phosphoribosylglycinamide formyltransferase / phosphoribosylformylglycinamidine cyclo-ligase: 114954638.
  10-Formyltetrahydrofolate <=> Tetrahydrofolate. 10-Formyltetrahydrofolate + 1-(5'-Phosphoribosyl)-5-amino-4-imidazolecarboxamide <=> Tetrahydrofolate + 1-(5'-Phosphoribosyl)-5-formamido-4-imidazolecarboxamide (R04560, EC 2.1.2.3). Catalysed by phosphoribosylaminoimidazolecarboxamide formyltransferase / IMP cyclohydrolase: 114956297.
  Glycine + S-Adenosyl-L-methionine => Sarcosine + S-Adenosyl-L-homocysteine. S-Adenosyl-L-methionine + Glycine <=> S-Adenosyl-L-homocysteine + Sarcosine (R00367, EC 2.1.1.20). Catalysed by glycine N-methyltransferase: 114967239, 122947434, 122947795.
  L-Homocysteine => L-Methionine. S-Methyl-L-methionine + L-Homocysteine <=> 2 L-Methionine (R11063, EC 2.1.1.10). Catalysed by homocysteine S-methyltransferase: 114953583, 114966848.
  Folate => Tetrahydrofolate. Tetrahydrofolate + 2 NAD+ <=> Folate + 2 NADH + 2 H+ (R00937, EC 1.5.1.3). Catalysed by dihydrofolate reductase: 114957380.
  Folate => Tetrahydrofolate. Tetrahydrofolate + 2 NADP+ <=> Folate + 2 NADPH + 2 H+ (R00940, EC 1.5.1.3). Catalysed by dihydrofolate reductase: 114957380.
  Folate <=> Dihydrofolate. Dihydrofolate + NAD+ <=> Folate + NADH + H+ (R02235, EC 1.5.1.3). Catalysed by dihydrofolate reductase: 114957380.
  Folate <=> Dihydrofolate. Dihydrofolate + NADP+ <=> Folate + NADPH + H+ (R02236, EC 1.5.1.3). Catalysed by dihydrofolate reductase: 114957380.

Other genes on the map
  114964840: glycine dehydrogenase (decarboxylating), mitochondrial-like [K00281; EC 1.4.4.2]
  114947985: dihydrolipoyl dehydrogenase, mitochondrial-like [K00382; EC 1.8.1.4]
  114965165: glycine cleavage system H protein [K02437]

Modules complete in this genome
  C1-unit interconversion, eukaryotes (M00141)
  Betaine biosynthesis, choline => betaine (M00555)
  Glycine cleavage system (M00621)
  Betaine metabolism, animals, betaine => glycine (M00974)
